Pyruvate oxidation in Jannaschia CCS1

Genome GCF_000013565.1 (Alphaproteobacteria); 5 of 10 orthologous groups present.

- AcoB, Pyruvate/2-oxoglutarate/acetoin dehydrogenase complex, dehydrogenase (E1) component, beta subunit (COG0022; EC 1.2.4.1): JANN_RS08560 (WP_011454812.1, 464 aa), JANN_RS15610 (WP_011456202.1, 675 aa)
- AceF, Pyruvate/2-oxoglutarate dehydrogenase complex, dihydrolipoamide acyltransferase (E2) component (COG0508; EC 2.3.1.12): JANN_RS04225 (WP_011453957.1, 507 aa), JANN_RS08550 (WP_011454810.1, 441 aa), JANN_RS08560 (WP_011454812.1, 464 aa)
- PorG, Pyruvate:ferredoxin oxidoreductase or related 2-oxoacid:ferredoxin oxidoreductase, gamma subunit (COG1014; EC 1.2.7.1): JANN_RS06770 (WP_011454457.1, 498 aa), JANN_RS11025 (WP_011455297.1, 1132 aa)
- AcoA, TPP-dependent pyruvate or acetoin dehydrogenase subunit alpha (COG1071; EC 1.2.4.1): JANN_RS08565 (WP_011454813.1, 347 aa), JANN_RS15610 (WP_011456202.1, 675 aa)
- AceE, Pyruvate dehydrogenase complex, dehydrogenase (E1) component (COG2609; EC 1.2.4.1): JANN_RS18010 (WP_011456674.1, 795 aa)
Not found in this genome: PorA (COG0674), PorB (COG1013), PorD (COG1144), PflD (COG1882), PDC1 (COG3961)
